One subsystem of EMBL GEMs Flavobacterium fluvii DSM 19978, a genome-scale metabolic model of Flavobacterium fluvii DSM 19978: 22 reactions and 22 genes.
The model file names no subsystems; reactions are grouped by the subsystem or pathway that their identifiers have in BiGG, VMH, KEGG or MetaCyc, so a group may be only a fragment of its pathway.

- L-Aspartate + Carbamoyl phosphate → N-Carbamoyl-L-aspartate + H+ + Phosphate in the cytosol. Aspartate carbamoyltransferase (EC 2.1.3.2), encoded by WP_073371736.1.
- (S)-Dihydroorotate + H2O ⇌ N-Carbamoyl-L-aspartate + H+ in the cytosol. Dihydroorotase (EC 3.5.2.3), encoded by WP_073368137.1 or WP_073369256.1.
- ATP + L-Glutamine + H2O + UTP → ADP + CTP + L-Glutamate + 2 H+ + Phosphate in the cytosol. CTP synthase (glutamine) (EC 6.3.4.2), encoded by WP_073368811.1.
- (S)-Dihydroorotate + Ubiquinone-8 → Orotate + Ubiquinol-8 in the cytosol. Dihydoorotic acid dehydrogenase (quinone8), encoded by WP_073370827.1.
- Orotidine 5'-phosphate + Diphosphate ⇌ Orotate + 5-Phospho-alpha-D-ribose 1-diphosphate in the cytosol. Orotate phosphoribosyltransferase (EC 2.4.2.10), encoded by WP_073371824.1.
- L-Glutamine + H2O + 5-Phospho-alpha-D-ribose 1-diphosphate → L-Glutamate + Diphosphate + 5-Phospho-beta-D-ribosylamine in the cytosol. Glutamine phosphoribosyldiphosphate amidotransferase (EC 2.4.2.14), encoded by WP_073367453.1.
- ATP + Glycine + 5-Phospho-beta-D-ribosylamine ⇌ ADP + N1-(5-Phospho-D-ribosyl)glycinamide + H+ + Phosphate in the cytosol. Phosphoribosylglycinamide synthase (EC 6.3.4.13), encoded by WP_073367769.1.
- 10-Formyltetrahydrofolate + N1-(5-Phospho-D-ribosyl)glycinamide ⇌ N2-Formyl-N1-(5-phospho-D-ribosyl)glycinamide + H+ + 5,6,7,8-Tetrahydrofolate in the cytosol. Phosphoribosylglycinamide formyltransferase (EC 2.1.2.2), encoded by WP_073367460.1.
- ATP + N2-Formyl-N1-(5-phospho-D-ribosyl)glycinamide + L-Glutamine + H2O → ADP + 2-(Formamido)-N1-(5-phospho-D-ribosyl)acetamidine + L-Glutamate + H+ + Phosphate in the cytosol. Phosphoribosylformylglycinamidine synthase (EC 6.3.5.3), encoded by WP_073371328.1.
- ATP + 2-(Formamido)-N1-(5-phospho-D-ribosyl)acetamidine → ADP + 5-amino-1-(5-phospho-D-ribosyl)imidazole + 2 H+ + Phosphate in the cytosol. Phosphoribosylaminoimidazole synthase (EC 6.3.3.1), encoded by WP_073371847.1.
- 10-Formyltetrahydrofolate + 5-Amino-1-(5-Phospho-D-ribosyl)imidazole-4-carboxamide ⇌ 5-Formamido-1-(5-phospho-D-ribosyl)imidazole-4-carboxamide + 5,6,7,8-Tetrahydrofolate in the cytosol. Phosphoribosylaminoimidazolecarboxamide formyltransferase (EC 2.1.2.3), encoded by WP_073368313.1.
- H2O + IMP ⇌ 5-Formamido-1-(5-phospho-D-ribosyl)imidazole-4-carboxamide in the cytosol. IMP cyclohydrolase (EC 3.5.4.10), encoded by WP_073368313.1.
- (S)-Dihydroorotate + Menaquinone 8 → Menaquinol 8 + Orotate in the cytosol. Dihydroorotic acid (menaquinone-8), encoded by WP_073370827.1.
- H+ + Orotidine 5'-phosphate → CO2 + UMP in the cytosol. Orotidine-5'-phosphate decarboxylase (EC 4.1.1.23), encoded by WP_073370188.1.
- 5-amino-1-(5-phospho-D-ribosyl)imidazole-4-carboxylate + L-Aspartate + ATP → (S)-2-[5-Amino-1-(5-phospho-D-ribosyl)imidazole-4-carboxamido]succinate + ADP + H+ + Phosphate in the cytosol. Phosphoribosylaminoimidazolesuccinocarboxamide synthase (EC 6.3.2.6), encoded by WP_073369222.1.
- (S)-2-[5-Amino-1-(5-phospho-D-ribosyl)imidazole-4-carboxamido]succinate ⇌ 5-Amino-1-(5-Phospho-D-ribosyl)imidazole-4-carboxamide + Fumarate in the cytosol. Adenylosuccinate lyase (EC 4.3.2.2), encoded by WP_073370810.1.
- N6-(1,2-Dicarboxyethyl)-AMP ⇌ AMP + Fumarate in the cytosol. Adenylsuccinate lyase (EC 4.3.2.2), encoded by WP_073370810.1.
- L-Aspartate + GTP + IMP → N6-(1,2-Dicarboxyethyl)-AMP + GDP + 2 H+ + Phosphate in the cytosol. Adenylosuccinate synthase (EC 6.3.4.4), encoded by WP_073370099.1.
- DATP + GMP ⇌ DADP + GDP in the cytosol. Guanylate kinase  GMPdATP (EC 2.7.4.8), encoded by WP_073367503.1.
- GMP + 2 H+ + NADPH → IMP + NADP+ + Ammonium in the cytosol. GMP reductase (EC 1.7.1.7), encoded by WP_073370908.1.
- H2O + IMP + NAD+ → H+ + NADH + Xanthosine 5'-phosphate in the cytosol. IMP dehydrogenase (EC 1.1.1.205), encoded by WP_073367124.1 or WP_073370816.1 or WP_073371617.1.
- ATP + L-Glutamine + H2O + Xanthosine 5'-phosphate → AMP + L-Glutamate + GMP + 2 H+ + Diphosphate in the cytosol. GMP synthase (EC 6.3.5.2), encoded by WP_073371111.1.

Subsystem: Purine and Pyrimidine Biosynthesis